Aminoacyl-tRNA synthetases in Rummeliibacillus stabekisii PP9

Genome GCF_001617605.1 (Bacilli); 22 of 26 orthologous groups present.

- AlaS, Alanyl-tRNA synthetase (COG0013; EC 6.1.1.7): ATY39_RS04015 (WP_066786174.1, 887 aa), ATY39_RS15685 (WP_066791369.1, 398 aa)
- AsnS, Aspartyl/asparaginyl-tRNA synthetase (COG0017; EC 6.1.1.22): ATY39_RS08335 (WP_066788436.1, 431 aa)
- ArgS, Arginyl-tRNA synthetase (COG0018; EC 6.1.1.19): ATY39_RS16630 (WP_066791683.1, 555 aa)
- AspS, Aspartyl-tRNA synthetase (COG0173; EC 6.1.1.12): ATY39_RS03925 (WP_066786127.1, 592 aa)
- CysS, Cysteinyl-tRNA synthetase (COG0215; EC 6.1.1.16): ATY39_RS14495 (WP_066790970.1, 466 aa)
- GatA, Asp-tRNAAsn/Glu-tRNAGln amidotransferase A subunit or related amidase (COG0154; EC 6.3.5.7): ATY39_RS11915 (WP_066790063.1, 486 aa), ATY39_RS16390 (WP_066791597.1, 489 aa)
- GatB, Asp-tRNAAsn/Glu-tRNAGln amidotransferase B subunit (COG0064): ATY39_RS11910 (WP_066790061.1, 475 aa)
- GatC, Asp-tRNAAsn/Glu-tRNAGln amidotransferase C subunit (COG0721): ATY39_RS11920 (WP_066790065.1, 97 aa)
- GRS1, Glycyl-tRNA synthetase (COG0423; EC 6.1.1.14): ATY39_RS04460 (WP_066786419.1, 460 aa)
- HisS, Histidyl-tRNA synthetase (COG0124; EC 6.1.1.21): ATY39_RS03920 (WP_066786124.1, 429 aa)
- IleS, Isoleucyl-tRNA synthetase (COG0060; EC 6.1.1.5): ATY39_RS02270 (WP_066785242.1, 923 aa)
- LeuS, Leucyl-tRNA synthetase (COG0495; EC 6.1.1.4): ATY39_RS09430 (WP_066789061.1, 805 aa)
- LysU, Lysyl-tRNA synthetase (class II) (COG1190; EC 6.1.1.6): ATY39_RS15505 (WP_173668494.1, 497 aa)
- MetG, Methionyl-tRNA synthetase (COG0143; EC 6.1.1.10): ATY39_RS15320 (WP_066791273.1, 652 aa)
- PheS, Phenylalanyl-tRNA synthetase alpha subunit (COG0016; EC 6.1.1.20): ATY39_RS08890 (WP_066791894.1, 345 aa)
- PheT, Phenylalanyl-tRNA synthetase beta subunit (COG0072; EC 6.1.1.20): ATY39_RS08885 (WP_066788741.1, 801 aa)
- ProS, Prolyl-tRNA synthetase (COG0442; EC 6.1.1.15): ATY39_RS03160 (WP_066785701.1, 568 aa), ATY39_RS14180 (WP_066790839.1, 478 aa)
- SerS, Seryl-tRNA synthetase (COG0172; EC 6.1.1.11): ATY39_RS15195 (WP_066791224.1, 426 aa)
- TrpS, Tryptophanyl-tRNA synthetase (COG0180; EC 6.1.1.2): ATY39_RS01485 (WP_066784785.1, 329 aa)
- TyrS, Tyrosyl-tRNA synthetase (COG0162; EC 6.1.1.1): ATY39_RS09260 (WP_066788949.1, 422 aa)
- ThrS, Threonyl-tRNA synthetase (COG0441; EC 6.1.1.3): ATY39_RS08995 (WP_066788788.1, 640 aa), ATY39_RS17085 (WP_066792084.1, 637 aa)
- ValS, Valyl-tRNA synthetase (COG0525; EC 6.1.1.9): ATY39_RS08610 (WP_066788586.1, 882 aa)
Not found in this genome: GlyS (COG0751), GlyQ (COG0752), LysS (COG1384), SepRS (COG2024)
